LPS lipid A biosynthesis in Candidatus Methylopumilus planktonicus

Class: Bacterial outer membrane biogenesis. Proteins placed by automatic annotation (unreviewed entries).

Member: glucosamine-1-phosphate N-acetyltransferase (EC 2.3.1.157); UDP-N-acetylglucosamine diphosphorylase (EC 2.7.7.23). Genes: glmU (BN1208_1390, A0A0D6EX12)
  alpha-D-glucosamine 1-phosphate + acetyl-CoA = N-acetyl-alpha-D-glucosamine 1-phosphate + CoA + H(+) [RHEA:13725]
  N-acetyl-alpha-D-glucosamine 1-phosphate + UTP + H(+) = UDP-N-acetyl-alpha-D-glucosamine + diphosphate [RHEA:13509]
Member: UDP-3-O-(3-hydroxymyristoyl)glucosamine N-acyltransferase (EC 2.3.1.191). Genes: lpxD (BN1208_0773, A0A0D6EW34)
  a UDP-3-O-[(3R)-3-hydroxyacyl]-alpha-D-glucosamine + a (3R)-hydroxyacyl-[ACP] = a UDP-2-N,3-O-bis[(3R)-3-hydroxyacyl]-alpha-D-glucosamine + holo-[ACP] + H(+) [RHEA:53836]
Member: lipid-A-disaccharide synthase (EC 2.4.1.182). Genes: lpxB (BN1208_0776, A0A0D6EVK8)
  a lipid X + a UDP-2-N,3-O-bis[(3R)-3-hydroxyacyl]-alpha-D-glucosamine = a lipid A disaccharide + UDP + H(+) [RHEA:67828]
